# Protein biosynthesis > ribosome biogenesis > rRNA biosynthesis > post-transcriptional rRNA modification > pseudouridylation

Organism: Lonicera japonica
Source: MapMan bin assignment (PLAZA 5.0)

Protein biosynthesis > ribosome biogenesis > rRNA biosynthesis > post-transcriptional rRNA modification > pseudouridylation > H/ACA small nucleolar ribonucleoprotein (snoRNP) rRNA pseudouridylation complex (3):
Lj1C734T7, Lj2A1060T44, Lj1P155T24

Protein biosynthesis > ribosome biogenesis > rRNA biosynthesis > post-transcriptional rRNA modification > pseudouridylation > rRNA pseudouridine synthase (RsuA) (1):
Lj3A938T44

Identifier: 17.1.1.2.2
Parent bin: Protein biosynthesis > ribosome biogenesis > rRNA biosynthesis > post-transcriptional rRNA modification
Child terms with annotated genes: Protein biosynthesis > ribosome biogenesis > rRNA biosynthesis > post-transcriptional rRNA modification > pseudouridylation > H/ACA small nucleolar ribonucleoprotein (snoRNP) rRNA pseudouridylation complex (3); Protein biosynthesis > ribosome biogenesis > rRNA biosynthesis > post-transcriptional rRNA modification > pseudouridylation > rRNA pseudouridine synthase (RsuA) (1)
